Organism: Cryptosporidium ubiquitum. Proteins placed by automatic annotation (unreviewed entries).

Other members. Genes: cubi_01368 (A0A1J4MEY3), cubi_02352 (A0A1J4MFY9), cubi_02590 (A0A1J4MGK0), cubi_02745 (A0A1J4MIV2), cubi_02639 (A0A1J4MIY3), cubi_00019 (A0A1J4MJM8), cubi_00367 (A0A1J4MKV0), cubi_00333 (A0A1J4MP46)

Pathway: glycosylphosphatidylinositol-anchor biosynthesis (glycolipid biosynthesis) in Cryptosporidium ubiquitum.
